A KEGG organism pathway
Organism: Cohnella herbarum (Prokaryotes > Bacteria > Bacilli > Cohnella)
Projected from a reference pathway through KEGG orthologs, so not all of it need apply to this organism.

[Reactions]
  Cephalosporin C => Deacetylcephalosporin C. Cephalosporin C + H2O <=> Deacetylcephalosporin C + Acetate (R03062, EC 3.1.1.41). Catalysed by cephalosporin-C deacetylase: HH215_17960, HH215_32755.

The pathway described above: Penicillin and cephalosporin biosynthesis - Cohnella herbarum
KEGG pathway cheb00311
Class: Metabolism > Biosynthesis of other secondary metabolites
